MapMan bin: Cellular respiration > oxidative phosphorylation > cytochrome c oxidase complex > core components > component COX6a
Species: Olea europaea
Database: MapMan bin assignment (PLAZA 5.0)
Identifier: 2.4.5.1.6
Parent bin: Cellular respiration > oxidative phosphorylation > cytochrome c oxidase complex > core components

Genes assigned to this bin (2):
- Oeu014311.1
- Oeu061526.2
